Root angle formation: elongation and curvature response

Organism: Amborella trichopoda
Source: Plant Reactome R-ATR-9916190; GO: gravitropism (GO:0009630)

Inferred computationally, by protein orthology, from the curated rice pathway; names of forms and residue numbers follow that pathway's proteins.

Parent pathway: Root gravitropism
Child pathways:
- Reactive oxygen species (ROS) homeostasis

Steps (the source gives no order; links and order are inferred where one step's product is used by another):

1. transport of OsEGT2 from cytosol to nucleus
Inputs: LOC18427644 [cytosol]
Outputs: LOC18427644 [nucleoplasm]
Followed by: step 2, step 3, step 4, step 5

2. Interaction between OsEGT2 and OsHMT
Inputs: LOC18427644 + LOC18435179
Outputs: OsEGT2-OsHMT
Location: nucleoplasm
Where:
  OsEGT2-OsHMT = complex of LOC18427644

3. Interaction between OsEGT2 and OsGXM
Inputs: LOC18427644 + LOC18427851
Outputs: OsEGT2-OsGXM
Location: nucleoplasm
Where:
  OsEGT2-OsGXM = complex of LOC18427644, LOC18427851

4. Interaction between OsEGT2 and OsOMT in nucleoplasm
Inputs: LOC18427644 + OsOMT (OMT1)
Outputs: OsEGT2-OsOMT
Location: nucleoplasm
Where:
  OsEGT2-OsOMT = complex of OsOMT (OMT1), LOC18427644

5. Oligomerization of OsEGT2
Inputs: 8 LOC18427644
Outputs: EGT2TF complex
Location: nucleoplasm
Where:
  EGT2TF complex = complex of 8 LOC18427644

6. Expression of OsDrAp2
Outputs: LOC18427104
Location: nucleoplasm

7. Interaction between OsEGT2 and OsOMT
Inputs: LOC18427644 + OsOMT (OMT1)
Outputs: OsEGT2-OsOMT
Location: cytosol

8. phosphorylation of OsEGT2
Inputs: LOC18427644 + ATP
Outputs: ADP + phospho-AMTR_s00088p00154090 (LOC18427644) + H+
Location: cytosol
Enzyme or catalyst: CPK3 (LOC18433423) [plasma membrane], obsolete calcium-dependent protein kinase activity
Where:
  phospho-AMTR_s00088p00154090 (LOC18427644): with O-phospho-L-serine

9. Expression of OsEGT1
Outputs: OsEGT1 (LOC18422552)
Location: nucleoplasm

Participating genes (sub-pathways included) (15): APX3, CSD1, CSD2, FSD2, FSD3, LOC18422552, LOC18423687, LOC18427104, LOC18427644, LOC18427851, LOC18432270, LOC18433423, LOC18433706, LOC18435179, OMT1
Oryza sativa Japonica Group genes: RBOHE, RBOHF